Pathway: Chemical carcinogenesis - receptor activation - Myotis davidii (David's myotis)
KEGG pathway myd05207
Organism: Myotis davidii (David's myotis) (Eukaryotes > Animals > Mammals > Chiroptera)
The steps and any description are KEGG's general ones. This genome's genes are matched to them by orthology.
Class: Human Diseases > Cancer: overview

## Interactions and regulation (reference wiring, genes placed by orthology)
- Key: -> activation, -| inhibition, => induced expression, =| repressed expression, --- binding, -+- dissociation, ..> indirect effect, -/- lost interaction, ... state change.
- Nicotine -> CHRNA7; CHRNA4/CHRNB2; CHRNA3/CHRNB4; CHRNA3/CHRNB2
- CHRNA4/CHRNB2 -> JAK2
- JAK2 -> STAT3
- STAT3 => IKBKE; CCND1
- CHRNA7 -> ARRB2/ARRB1; JAK2
- ARRB2/ARRB1 -> SRC
- SRC -> RAF1
- RAF1 -> RB1
- RB1 -/- E2F1
- E2F1 => BIRC5/102765549 [BIRC5]; XIAP; CDC6; CDC25A
- 4-(N-Nitrosomethylamino)-1-(3-pyridyl)-1-butanone -> CHRNA7; CHRNA4/CHRNB2; CHRNA3/CHRNB4; CHRNA3/CHRNB2
- N'-Nitrosonornicotine -> CHRNA7; CHRNA4/CHRNB2; CHRNA3/CHRNB4; CHRNA3/CHRNB2
- Calcium cation -> PIK3CA group (PIK3CA, PIK3CB, PIK3CD, PIK3R1, PIK3R3, PIK3R2); HRAS/KRAS/NRAS
- PIK3CA group -> Phosphatidylinositol-3,4,5-trisphosphate
- Phosphatidylinositol-3,4,5-trisphosphate -> AKT3/AKT2
- AKT3/AKT2 -> MTOR; NFKB1/RELA; BIRC5/102765549 [BIRC5]
- HRAS/KRAS/NRAS -> RAF1
- RAF1 -> MAP2K1/MAP2K2 (phosphorylation)
- MAP2K1/MAP2K2 -> MAPK1/MAPK3 (phosphorylation)
- MAPK1/MAPK3 -> FOS; JUN/JUNB; MYC; BCL2
- Serotonin -> PRKCA/PRKCB/PRKCG (indirect effect)
- PRKCA/PRKCB/PRKCG -> RAF1
- Bombesin -> PRKCA/PRKCB/PRKCG (indirect effect)
- L-Adrenaline -> ADRB2
- ADRB2 -> 102774843 [GNAS]/102775507 [GNAS]; GNAI2/GNAI3/GNAI1
- GNAI2/GNAI3/GNAI1 -> PIK3CA group
- AKT3/AKT2 -| BAD (phosphorylation)
- 102774843 [GNAS]/102775507 [GNAS] -> ADCY1 group (ADCY1, ADCY2, ADCY3, ADCY4, ADCY5, ADCY6, ADCY7, ADCY8, ADCY9)
- ADCY1 group -> 3',5'-Cyclic AMP
- 3',5'-Cyclic AMP -> PRKACA/PRKACB/102759840 [PKA]
- PRKACA/PRKACB/102759840 [PKA] -> CREB1 group (CREB1, ATF2, ATF4, CREB3, CREB3L3, CREB3L1, CREB3L4, CREB3L2, CREB5, ATF6B) (phosphorylation)
- L-Noradrenaline -> ADRB2
- Nicotine -> ADRB2; CHRNA9
- CHRNA9 -> PIK3CA group
- PIK3CA group -> RPS6KA1 group (RPS6KA1, RPS6KA2, RPS6KA3, RPS6KA6)
- AKT3/AKT2 -> ESR1/ESR2 (phosphorylation)
- RPS6KA1 group -> ESR1/ESR2
- 4-(N-Nitrosomethylamino)-1-(3-pyridyl)-1-butanone -> ADRB2; CHRNA9
- Bisphenol A -> ESR1/ESR2
- ESR1/ESR2 -> SRC
- SRC -> HRAS/KRAS/NRAS
- MAPK1/MAPK3 -> ESR1/ESR2 (phosphorylation)
- Estradiol-17beta -> ESR1/ESR2
- Bisphenol A -> EGFR
- EGFR -> GRB2
- GRB2 -> SOS2/SOS1
- SOS2/SOS1 -> HRAS/KRAS/NRAS
- the complex of VDR group (VDR, FOS, JUN, JUNB) + ESR1/ESR2 => CHRNA9; CCND3
- Arsenite/Sodium arsenite -> EGFR
- EGFR -> PIK3CA group
- AKT3/AKT2 -> MTOR (indirect effect)
- MTOR -| EIF4EBP1 (phosphorylation)
- MTOR -> RPS6KB2/RPS6KB1 (phosphorylation)
- Progesterone -> PAQR7/PAQR8/PAQR5; PGR; 102752796 [AR]
- PAQR7/PAQR8/PAQR5 -> PIK3CA group
- Medroxyprogesterone acetate -> PAQR7/PAQR8/PAQR5; the complex of PGR + SRC; PGR; 102752796 [AR]
- the complex of PGR + SRC -> PIK3CA group; GRB2
- PGR => CCND1; TNFSF11; STAT5A; BCL6; KLF5; KLF4; WNT1; NOTCH2; JAG1
- ESR1/ESR2 => EGF; FGF18 group (FGF18, FGF9, FGF22, FGF6, FGF17, FGF3, FGF7, FGF8, FGF10, FGF16, FGF5); DLL4/DLL3/DLL1
- 2,3,7,8-Tetrachlorodibenzodioxin -> AHR
- Benzo[a]pyrene -> AHR
- Hexachlorobenzene -> AHR
- 3,3',4,4',5-Pentachlorobiphenyl -> AHR
- the complex of AHR + ARNT => 102762200 [CYP1A1]; 102767262 [CYP1B1]; EPHX1 group (EPHX1, EPHX2, EPHX3, EPHX4); MGST2 group (MGST2, GSTA1, GSTO2, GSTO1, GSTA4, MGST1, MGST3, GSTM3, 102751345 [GST], 102760446 [GST], 102761312 [GST], 102761414 [GST], 102775060 [GST], 102775354 [GST]); UGT1A1 group (UGT1A1, 102756325 [UGT], 102756857 [UGT], 102757379 [UGT], 102757949 [UGT], 102769828 [UGT], 102770344 [UGT], 102770918 [UGT], 102771493 [UGT]); 102751643 [CYP2B]
- Bis(2-ethylhexyl)phthalate -> PPARA
- Di(2-ethylhexyl) adipate -> PPARA
- Nafenopin -> PPARA
- Clofibrate -> PPARA
- Gemfibrozil -> PPARA
- Trichloroacetate -> PPARA
- RXRA/RXRB/RXRG => 102751643 [CYP2B]; 102756525 [CYP3A]/102762686 [CYP3A]; 102762200 [CYP1A1]/102761918 [CYP1A2]
- PPARA --- RXRA/RXRB/RXRG

## Genes
- 102756325: UDP-glucuronosyltransferase 2A3 [K00699; EC 2.4.1.17]
- 102756857: UDP-glucuronosyltransferase 1-9-like [K00699; EC 2.4.1.17]
- 102757379: UDP-glucuronosyltransferase 2B31-like [K00699; EC 2.4.1.17]
- 102757949: UDP-glucuronosyltransferase 2B31-like [K00699; EC 2.4.1.17]
- 102769828: UDP-glucuronosyltransferase 2B31 [K00699; EC 2.4.1.17]
- 102770344: UDP-glucuronosyltransferase 2B17 [K00699; EC 2.4.1.17]
- 102770918: UDP-glucuronosyltransferase 2B31 [K00699; EC 2.4.1.17]
- 102771493: UDP-glucuronosyltransferase 2A1-like [K00699; EC 2.4.1.17]
- UGT1A1 (102772667): UDP-glucuronosyltransferase 1-1 [K00699; EC 2.4.1.17]
- 102751345: glutathione S-transferase theta-1-like [K00799; EC 2.5.1.18]
- MGST2 (102753045): microsomal glutathione S-transferase 2 [K00799; EC 2.5.1.18]
- GSTA1 (102753133): glutathione S-transferase A1 [K00799; EC 2.5.1.18]
- GSTO2 (102754489): glutathione S-transferase omega 2 [K00799; EC 2.5.1.18]
- GSTO1 (102759831): glutathione S-transferase omega 1 [K00799; EC 2.5.1.18]
- 102760446: glutathione S-transferase A4 [K00799; EC 2.5.1.18]
- GSTA4 (102761111): glutathione S-transferase A4 [K00799; EC 2.5.1.18]
- 102761312: glutathione S-transferase Mu 1-like [K00799; EC 2.5.1.18]
- 102761414: glutathione S-transferase theta-1 [K00799; EC 2.5.1.18]
- MGST1 (102764869): microsomal glutathione S-transferase 1 [K00799; EC 2.5.1.18]
- MGST3 (102766215): microsomal glutathione S-transferase 3 [K00799; EC 2.5.1.18]
- GSTM3 (102766525): glutathione S-transferase mu 3 [K00799; EC 2.5.1.18]
- 102775060: glutathione S-transferase theta-2B [K00799; EC 2.5.1.18]
- 102775354: glutathione S-transferase theta-4 [K00799; EC 2.5.1.18]
- PIK3CA (102758951): phosphatidylinositol-4,5-bisphosphate 3-kinase catalytic subunit alpha [K00922; EC 2.7.1.153]
- PIK3CB (102764343): phosphatidylinositol-4,5-bisphosphate 3-kinase catalytic subunit beta [K00922; EC 2.7.1.153]
- PIK3CD (102766356): phosphatidylinositol-4,5-bisphosphate 3-kinase catalytic subunit delta [K00922; EC 2.7.1.153]
- EPHX1 (102767193): microsomal epoxide hydrolase [K01253; EC 3.3.2.9]
- BAD (102771665): BCL2 associated agonist of cell death [K02158]
- BCL2 (102769473): BCL2, apoptosis regulator [K02161]
- CDC6 (102755318): cell division cycle 6 [K02213]
- NFKB1 (102770715): nuclear factor kappa B subunit 1 [K02580]
- PIK3R1 (102753036): phosphoinositide-3-kinase regulatory subunit 1 [K02649]
- PIK3R3 (102760468): phosphoinositide-3-kinase regulatory subunit 3 [K02649]
- PIK3R2 (102763670): phosphoinositide-3-kinase regulatory subunit 2 [K02649]
- PRKCA (102765661): protein kinase C alpha [K02677; EC 2.7.11.13]
- HRAS (102762537): HRas proto-oncogene, GTPase [K02833]
- SOS2 (102763262): SOS Ras/Rho guanine nucleotide exchange factor 2 [K03099]
- SOS1 (102768105): SOS Ras/Rac guanine nucleotide exchange factor 1 [K03099]
- WNT1 (102764877): Wnt family member 1 [K03209]
- HSP90AA1 (102759595): heat shock protein 90 alpha family class A member 1 [K04079]
- HSP90AB1 (102773782): heat shock protein 90 alpha family class B member 1 [K04079]
- ADRB2 (102758663): adrenoceptor beta 2 [K04142]
- CACNA1A (102771143): calcium voltage-gated channel subunit alpha1 A [K04344]
- 102759840: cGMP-dependent protein kinase 1 [K04345; EC 2.7.11.11]
- PRKACA (102772218): protein kinase cAMP-activated catalytic subunit alpha [K04345; EC 2.7.11.11]
- PRKACB (102773780): protein kinase cAMP-activated catalytic subunit beta [K04345; EC 2.7.11.11]
- EGF (102758044): epidermal growth factor [K04357]
- FGF18 (102751896): fibroblast growth factor 18 [K04358]
- FGF9 (102753348): fibroblast growth factor 9 [K04358]
- FGF22 (102754068): fibroblast growth factor 22 [K04358]
- FGF6 (102754856): fibroblast growth factor 6 [K04358]
- FGF17 (102755169): fibroblast growth factor 17 [K04358]
- FGF3 (102757267): fibroblast growth factor 3 [K04358]
- FGF7 (102760407): fibroblast growth factor 7 [K04358]
- FGF8 (102764131): fibroblast growth factor 8 [K04358]
- FGF10 (102766184): fibroblast growth factor 10 [K04358]
- FGF16 (102769456): fibroblast growth factor 16 [K04358]
- FGF5 (102769868): fibroblast growth factor 5 [K04358]
- EGFR (102775204): epidermal growth factor receptor [K04361; EC 2.7.10.1]
- GRB2 (102754991): growth factor receptor bound protein 2 [K04364]
- RAF1 (102772748): Raf-1 proto-oncogene, serine/threonine kinase [K04366; EC 2.7.11.1]
- MAP2K1 (102763997): mitogen-activated protein kinase kinase 1 [K04368; EC 2.7.12.2]
- MAP2K2 (102757282): mitogen-activated protein kinase kinase 2 [K04369; EC 2.7.12.2]
- MAPK1 (102769037): mitogen-activated protein kinase 1 [K04371; EC 2.7.11.24]
- MAPK3 (102775211): mitogen-activated protein kinase 3 [K04371; EC 2.7.11.24]
- RPS6KA1 (102757884): ribosomal protein S6 kinase A1 [K04373; EC 2.7.11.1]
- RPS6KA2 (102762494): ribosomal protein S6 kinase A2 [K04373; EC 2.7.11.1]
- RPS6KA3 (102764080): ribosomal protein S6 kinase A3 [K04373; EC 2.7.11.1]
- RPS6KA6 (102767347): ribosomal protein S6 kinase A6 [K04373; EC 2.7.11.1]
- ATF4 (102763654): activating transcription factor 4 [K04374]
- MYC (102758544): v-myc avian myelocytomatosis viral oncogene homolog [K04377]
- FOS (102764239): Fos proto-oncogene, AP-1 transcription factor subunit [K04379]
- ARRB2 (102765545): arrestin beta 2 [K04439]
- ARRB1 (102770259): arrestin beta 1 [K04439]
- JAK2 (102768196): Janus kinase 2 [K04447; EC 2.7.10.2]
- JUN (102752693): Jun proto-oncogene, AP-1 transcription factor subunit [K04448]
- JUNB (107183844): JunB proto-oncogene, AP-1 transcription factor subunit [K04448]
- ATF2 (102761389): activating transcription factor 2 [K04450]
- AKT3 (102772266): AKT serine/threonine kinase 3 [K04456; EC 2.7.11.1]
- AKT2 (102773065): AKT serine/threonine kinase 2 [K04456; EC 2.7.11.1]
- CCND1 (102759793): cyclin D1 [K04503]
- GNAI2 (102754275): G protein subunit alpha i2 [K04630]
- GNAI3 (102765504): G protein subunit alpha i3 [K04630]
- GNAI1 (102766400): G protein subunit alpha i1 [K04630]
- 102774843: guanine nucleotide-binding protein G(s) subunit alpha [K04632]
- 102775507: guanine nucleotide-binding protein G(s) subunit alpha [K04632]
- RPS6KB2 (102763828): ribosomal protein S6 kinase B2 [K04688; EC 2.7.11.1]
- RPS6KB1 (102775361): ribosomal protein S6 kinase B1 [K04688; EC 2.7.11.1]
- STAT3 (102752037): signal transducer and activator of transcription 3 [K04692]
- XIAP (102755332): X-linked inhibitor of apoptosis [K04725; EC 2.3.2.27]
- RELA (102770704): RELA proto-oncogene, NF-kB subunit [K04735]
- CHRNA3 (102757911): nicotinic acetylcholine receptor alpha-3 [K04805]
- CHRNA4 (102760563): nicotinic acetylcholine receptor alpha-4 [K04806]
- CHRNA7 (102764475): neuronal acetylcholine receptor subunit alpha-7 [K04809]
- CHRNA9 (102765102): nicotinic acetylcholine receptor alpha-9 [K04810]
- CHRNB2 (102758614): nicotinic acetylcholine receptor beta-2 [K04813]
- CHRNB4 (102757623): nicotinic acetylcholine receptor beta-4 [K04815]
- CACNA1B (102756826): calcium voltage-gated channel subunit alpha1 B [K04849]
- CACNA1C (102753812): calcium voltage-gated channel subunit alpha1 C [K04850]
- CACNA1D (102761441): calcium voltage-gated channel subunit alpha1 D [K04851]
- CACNA1F (102771414): calcium voltage-gated channel subunit alpha1 F [K04853]
- CACNA1S (102760374): calcium voltage-gated channel subunit alpha1 S [K04857]
- VEGFA (102771975): vascular endothelial growth factor A [K05448]
- TNFSF11 (102751742): tumor necrosis factor superfamily member 11 [K05473]
- SRC (102769511): SRC proto-oncogene, non-receptor tyrosine kinase [K05704; EC 2.7.10.2]
- CREB1 (102754892): cAMP responsive element binding protein 1 [K05870]
- DLL4 (102752350): delta like canonical Notch ligand 4 [K06051]
- DLL3 (102756052): delta like canonical Notch ligand 3 [K06051]
- DLL1 (102758782): delta like canonical Notch ligand 1 [K06051]
- JAG1 (102754312): jagged 1 [K06052]
- RB1 (102766251): RB transcriptional corepressor 1 [K06618]
- CDC25A (102760761): cell division cycle 25A [K06645; EC 3.1.3.48]
- MTOR (102766933): mechanistic target of rapamycin [K07203; EC 2.7.11.1]
- EIF4EBP1 (102758662): eukaryotic translation initiation factor 4E binding protein 1 [K07205]
- IKBKE (102760291): inhibitor of nuclear factor kappa B kinase subunit epsilon [K07211; EC 2.7.11.10]
- PPARA (102773112): peroxisome proliferator activated receptor alpha [K07294]
- 102762200: cytochrome P450 1A1 [K07408; EC 1.14.14.1]
- 102761918: cytochrome P450 1A2 [K07409; EC 1.14.14.1]
- 102767262: cytochrome P450 1B1 [K07410; EC 1.14.14.1]
- 102751643: cytochrome P450 family 2 subfamily B [K07412; EC 1.14.14.1]
- 102756525: cytochrome P450 3A12 [K07424; EC 1.14.14.1]
- 102762686: cytochrome P450 3A12-like [K07424; EC 1.14.14.1]
- KRAS (102762284): KRAS proto-oncogene, GTPase [K07827]
- NRAS (102761492): neuroblastoma RAS viral oncogene homolog [K07828]
- ADCY1 (102759978): adenylate cyclase 1 [K08041; EC 4.6.1.1]
- ADCY2 (102774384): adenylate cyclase 2 [K08042; EC 4.6.1.1]
- ADCY3 (102757252): adenylate cyclase 3 [K08043; EC 4.6.1.1]
- ADCY4 (102762536): adenylate cyclase 4 [K08044; EC 4.6.1.1]
- ADCY5 (102760678): adenylate cyclase 5 [K08045; EC 4.6.1.1]
- ADCY6 (102766123): adenylate cyclase 6 [K08046; EC 4.6.1.1]
- ADCY7 (102764043): adenylate cyclase 7 [K08047; EC 4.6.1.1]
- ADCY8 (102765722): adenylate cyclase 8 [K08048; EC 4.6.1.1]
- ADCY9 (102760324): adenylate cyclase 9 [K08049; EC 4.6.1.1]
- RXRA (102762226): retinoid X receptor alpha [K08524]
- RXRB (102766946): retinoid X receptor beta [K08525]
- RXRG (102765652): retinoid X receptor gamma [K08526]
- VDR (102771685): vitamin D (1,25- dihydroxyvitamin D3) receptor [K08539]
- ESR1 (102765890): estrogen receptor 1 [K08550]
- ESR2 (102755527): estrogen receptor 2 [K08551]
- PGR (102755612): progesterone receptor [K08556]
- 102752796: androgen receptor [K08557]
- EPHX2 (102755564): epoxide hydrolase 2 [K08726; EC 3.3.2.10, 3.1.3.76]
- 102765549: baculoviral IAP repeat-containing protein 5 [K08731]
- BIRC5 (102766681): baculoviral IAP repeat-containing protein 5 [K08731]
- CREB5 (102769297): cAMP responsive element binding protein 5 [K09047]
- CREB3 (102762431): cAMP responsive element binding protein 3 [K09048]
- CREB3L3 (102764297): cAMP responsive element binding protein 3 like 3 [K09048]
- CREB3L1 (102768092): cAMP responsive element binding protein 3 like 1 [K09048]
- CREB3L4 (102772259): cAMP responsive element binding protein 3 like 4 [K09048]
- CREB3L2 (102773515): cAMP responsive element binding protein 3 like 2 [K09048]
- ATF6B (102767346): activating transcription factor 6 beta [K09049]
- AHR (102757501): aryl hydrocarbon receptor [K09093]
- ARNT (102771771): aryl hydrocarbon receptor nuclear translocator [K09097]
- KLF5 (102769928): Kruppel like factor 5 [K09206]
- HSP90B1 (102751824): heat shock protein 90 beta family member 1 [K09487]
- CCND3 (102756923): cyclin D3 [K10152]
- STAT5A (102762493): signal transducer and activator of transcription 5A [K11223]
- KPNB1 (102761925): karyopherin subunit beta 1 [K14293]
- KPNA5 (102764716): karyopherin subunit alpha 5 [K15042]
- KPNA6 (102766795): karyopherin subunit alpha 6 [K15042]
- 102756965: importin subunit alpha-1/8 [K15043]
- KPNA7 (102766532): importin subunit alpha-8 [K15043]
- 102767785: importin subunit alpha-1/8 [K15043]
- KPNA2 (102769862): karyopherin subunit alpha 2 [K15043]
- BCL6 (102756398): B-cell CLL/lymphoma 6 [K15618]
- PTGES3 (102769484): prostaglandin E synthase 3 [K15730; EC 5.3.99.3]
- E2F1 (102759026): E2F transcription factor 1 [K17454]
- AIPL1 (102755898): AH receptor-interacting protein [K17767]
- AIP (102765148): AH receptor-interacting protein [K17767]
- KLF4 (102774218): Kruppel like factor 4 [K17846]
- FGF2 (102762815): fibroblast growth factor 2 [K18497]
- PRKCB (102757004): protein kinase C beta [K19662; EC 2.7.11.13]
- PRKCG (102756030): protein kinase C gamma [K19663; EC 2.7.11.13]
- NOTCH2 (102772197): notch 2 [K20994]
- EPHX3 (102768225): epoxide hydrolase 3 [K22368; EC 3.3.2.10]
- EPHX4 (102765181): epoxide hydrolase 4 [K22369; EC 3.3.-.-]
- KPNA4 (102751840): karyopherin subunit alpha 4 [K23583]
- KPNA3 (102763970): karyopherin subunit alpha 3 [K23583]
- KPNA1 (102767256): karyopherin subunit alpha 1 [K23940]
- PAQR7 (102763079): membrane progestin receptor alpha [K25039]
- PAQR8 (102757243): membrane progestin receptor beta [K25040]
- PAQR5 (102752346): membrane progestin receptor gamma [K25041]
